UMP biosynthesis via salvage pathway in Cohaesibacter celericrescens

Class: Pyrimidine metabolism. Proteins placed by automatic annotation (unreviewed entries).

Sub-pathway: UMP from uracil
Step 1 of 1: uracil phosphoribosyltransferase (EC 2.4.2.9). Genes: upp (C0081_17200, A0A2N5XN37)
  UMP + diphosphate = 5-phospho-alpha-D-ribose 1-diphosphate + uracil [RHEA:13017]
